One subsystem of Gut microbiome atlas model msp_0417, a genome-scale metabolic model of unclassified Alistipes (metagenomic species pangenome msp_0417): 8 reactions.
The model file names no subsystems; reactions are grouped by the subsystem or pathway that their identifiers have in BiGG, VMH, KEGG or MetaCyc, so a group may be only a fragment of its pathway.

reaction | equation | compartment | EC | gene rule | PMID
L-Aspartate 1-carboxy-lyase | L-Aspartate + H+ => CO2 + beta-Alanine | cytosol | 4.1.1.11, 4.1.1.15 | - | -
3-Aminopropanoate:2-oxoglutarate aminotransferase | 2-Oxoglutarate + beta-Alanine <=> L-Glutamate + 3-Oxopropanoate | cytosol | 2.6.1.19, 2.6.1.55 | - | -
L-Lysine:beta-alanine ligase (AMP-forming) | ATP + L-Lysine + beta-Alanine => PPi + AMP + beta-Alanyl-L-lysine | cytosol | 6.3.2.11 | - | -
L-Arginine:beta-alanine ligase (AMP-forming) | ATP + L-Arginine + beta-Alanine => PPi + AMP + beta-Alanyl-L-arginine | cytosol | 6.3.2.11 | - | -
(R)-Pantoate:beta-alanine ligase (AMP-forming) | ATP + beta-Alanine + Pantoate => PPi + AMP + PAN | cytosol | 6.3.2.1 | - | -
beta-Aminopropion aldehyde:NAD+ oxidoreductase | H2O + NAD + 3-Aminopropanal => NADH + 2 H+ + beta-Alanine | cytosol | 1.2.1.3 | - | -
3-Hydroxypropionyl-CoA hydro-lyase | 3-Hydroxypropanoyl-CoA <=> H2O + Acrylyl-CoA | cytosol | 4.2.1.17 | - | -
Propanoyl-CoA:(acceptor) 2,3-oxidoreductase | Acrylyl-CoA + FADH2 => FAD + Propionyl-CoA | cytosol | 1.3.99.3 | - | -

Subsystem: beta-Alanine metabolism